Glutathione metabolism in Chionis minor

Class: Sulfur metabolism. Proteins placed by automatic annotation (unreviewed entries).

Member: glutathione gamma-glutamate hydrolase (EC 3.4.19.13); gamma-glutamyltransferase (EC 2.3.2.2); leukotriene-C4 hydrolase (EC 3.4.19.14). Genes: Ggt5 (CHIMIN_R10543, A0A7K7F7Z7)
  glutathione + H2O = L-cysteinylglycine + L-glutamate [RHEA:28807]
  an N-terminal (5-L-glutamyl)-[peptide] + an alpha-amino acid = 5-L-glutamyl amino acid + an N-terminal L-alpha-aminoacyl-[peptide] [RHEA:23904]
  an S-substituted glutathione + H2O = an S-substituted L-cysteinylglycine + L-glutamate [RHEA:59468]
  leukotriene C4 + H2O = leukotriene D4 + L-glutamate [RHEA:31563]
  S-[(2E,6E,10E)-geranylgeranyl]-L-glutathione + H2O = S-[(2E,6E,10E)-geranylgeranyl]-L-cysteinylglycine + L-glutamate [RHEA:65120]
Member: glutathione gamma-glutamate hydrolase (EC 3.4.19.13); gamma-glutamyltransferase (EC 2.3.2.2). Genes: Ggt1 (CHIMIN_R08885, A0A7K7F7X6)
  an S-substituted glutathione + H2O = an S-substituted L-cysteinylglycine + L-glutamate [RHEA:59468]
  an N-terminal (5-L-glutamyl)-[peptide] + an alpha-amino acid = 5-L-glutamyl amino acid + an N-terminal L-alpha-aminoacyl-[peptide] [RHEA:23904]
  glutathione + H2O = L-cysteinylglycine + L-glutamate [RHEA:28807]
